beta-Lactam resistance - Leptospira santarosai
KEGG pathway lst01501
Organism: Leptospira santarosai (Prokaryotes > Bacteria > Spirochaetota > Leptospira)
The steps and any description are KEGG's general ones. This genome's genes are matched to them by orthology.
Class: Human Diseases > Drug resistance: antimicrobial

[Interactions and regulation (reference wiring, genes placed by orthology)]
beta-Lactam antibiotics inhibits LSS_00535 [mrcA]/LSS_03379 [mrcA]/LSS_10518 [mrcA], LSS_10628 [mrdA] and the complex of LSS_10308 [acrB]/LSS_10333 [acrB]/LSS_11090 [acrB] + LSS_05543 [tolC] group (LSS_05543 [tolC], LSS_10338 [tolC], LSS_15766 [tolC], LSS_22935 [tolC]).

[Genes]
LSS_11715: beta-glucosidase [K01207; EC 3.2.1.52]
LSS_10308: multidrug transporter AcrB [K18138]
LSS_10333: multidrug transporter AcrB [K18138]
LSS_11090: acriflavin resistance protein [K18138]
LSS_05543: channel protein TolC [K12340]
LSS_10338: channel protein TolC [K12340]
LSS_15766: channel protein TolC [K12340]
LSS_22935: transporter [K12340]
LSS_00535: carboxypeptidase [K05366; EC 2.4.99.28, 3.4.16.4]
LSS_03379: carboxypeptidase [K05366; EC 2.4.99.28, 3.4.16.4]
LSS_10518: carboxypeptidase [K05366; EC 2.4.99.28, 3.4.16.4]
LSS_10628: cell division protein FtsI [K05515; EC 3.4.16.4]
